Oxidoreductases: acting on other nitrogenous compounds as donors (EC 1.7) in the metabolic network seed_Opt224308_1 of Bacillus subtilis (strain 168)

- Nitrite reductase (NAD(P)H) (rxn00569): nitrite + 3 NADPH + 5 H(+) => 3 NADP(+) + NH4(+) + 2 H2O [cytoplasm]. Genes: peg.330 and peg.331 and peg.333. EC 1.7.1.4
- NIRBD-RXN.c (rxn00568): nitrite + 3 NADH + 5 H(+) => 3 NAD(+) + NH4(+) + 2 H2O [cytoplasm]. Genes: peg.330 and peg.331 and peg.332 and peg.333. EC 1.7.1.15, 1.7.1.4
- Urate:oxygen oxidoreductase (rxn01523): urate + O2 + H2O <=> (S)-5-hydroxyisourate + H2O2 [cytoplasm]. Genes: peg.3251. EC 1.7.3.3
- Ferrocytochrome-c:oxygen oxidoreductase (rxn00058): 4 Cytochrome c3 + 2 H2O <=> 4 Cytochrome c2 + O2 [cytoplasm]. Genes: peg.1491 and peg.1492 and peg.1493 and peg.1494. EC 1.7.2.1
- inosine-5'-phosphate:NADP+ oxidoreductase (aminating) (rxn00837): GMP + NADPH + 2 H(+) => IMP + NADP(+) + NH4(+) [cytoplasm]. Genes: peg.3219. EC 1.7.1.7
